Organism: Streptomyces caeruleatus. Proteins placed by automatic annotation (unreviewed entries).

Sub-pathway: CO(2) and formate from oxalate
Step 1 of 2: formyl-CoA transferase (EC 2.8.3.16). Genes: frc (AQJ67_03300, A0A117RRV5)
  formyl-CoA + oxalate = oxalyl-CoA + formate [RHEA:16545]

Pathway: oxalate degradation (metabolic intermediate degradation) in Streptomyces caeruleatus.
